IMP biosynthesis via salvage pathway in Leptospira andrefontaineae

Class: Purine metabolism. Proteins placed by automatic annotation (unreviewed entries).

Sub-pathway: IMP from hypoxanthine
Step 1 of 1: hypoxanthine phosphoribosyltransferase (EC 2.4.2.8). Genes: hpt (EHO65_16570, A0A4V3JFP3)
  GMP + diphosphate = guanine + 5-phospho-alpha-D-ribose 1-diphosphate [RHEA:25424]
  IMP + diphosphate = hypoxanthine + 5-phospho-alpha-D-ribose 1-diphosphate [RHEA:17973]
